A KEGG organism pathway
Organism: Natronomonas halophila (Prokaryotes > Archaea > Methanobacteriota > Natronomonas)
Genes are placed on KEGG's reference pathway by orthology. The organism may not use every step.
Only part of this genome's gene assignments is listed here.

Reactions:
D-Glucuronolactone <=> D-Glucarate. D-Glucuronolactone + NAD+ + 2 H2O <=> D-Glucarate + NADH + H+ (R02957, EC 1.2.1.3). Catalysed by aldehyde dehydrogenase (NAD+): HWV23_05675, HWV23_07265, HWV23_12660.
2,5-Dioxopentanoate <=> 2-Oxoglutarate. 2,5-Dioxopentanoate + NADP+ + H2O <=> 2-Oxoglutarate + NADPH + H+ (R00264, EC 1.2.1.3). Catalysed by aldehyde dehydrogenase (NAD+): HWV23_05675, HWV23_07265, HWV23_12660.

Name of this pathway: Ascorbate and aldarate metabolism - Natronomonas halophila
KEGG pathway nho00053
Class: Metabolism > Carbohydrate metabolism
